MapMan bin: Redox homeostasis > thiol-based redox regulation > thioredoxin activities > plastidial thioredoxin (WCRKC)
Species: Solanum tuberosum
Database: MapMan bin assignment (PLAZA 5.0)
Identifier: 10.4.3.9
Parent bin: Redox homeostasis > thiol-based redox regulation > thioredoxin activities

Genes assigned to this bin (2):
- LOC102599560 (thioredoxin-like 3-1, chloroplastic)
- LOC102599881 (thioredoxin-like 3-2, chloroplastic)
